Organism: Sulfurimonas autotrophica DSM 16294. Proteins placed by automatic annotation (unreviewed entries).

Sub-pathway: AMP from IMP
Step 1 of 2: adenylosuccinate synthase (EC 6.3.4.4). Genes: purA (Saut_1970, E0URC7)
  IMP + L-aspartate + GTP = N(6)-(1,2-dicarboxyethyl)-AMP + GDP + phosphate + 2 H(+) [RHEA:15753]
Step 2 of 2: adenylosuccinate lyase (EC 4.3.2.2). Genes: Saut_2156 (E0USA5)
  N(6)-(1,2-dicarboxyethyl)-AMP = fumarate + AMP [RHEA:16853]
  (2S)-2-[5-amino-1-(5-phospho-beta-D-ribosyl)imidazole-4-carboxamido]succinate = 5-amino-1-(5-phospho-beta-D-ribosyl)imidazole-4-carboxamide + fumarate [RHEA:23920]

Pathway: AMP biosynthesis via de novo pathway (purine metabolism) in Sulfurimonas autotrophica DSM 16294.
